Organism: Ananas comosus

Inferred computationally, by protein orthology, from the curated rice pathway; names of forms and residue numbers follow that pathway's proteins.

Steps (the source gives no order):

Step 1: Formation of L-Gln from L-Glu in cytosol
Reaction: NH3 + ATP + L-Glu -> ADP + L-Gln + Pi
Takes place in: cytosol
Catalyst: Homologues of glutamate-ammonia ligase, glutamine synthetase activity (EC 6.3.1.2)
Where:
  L-Glu = L-glutamate(1-)
  L-Gln = L-glutamine zwitterion
  Homologues of glutamate-ammonia ligase = any of LOC109711843, LOC109727264, LOC109717785, LOC109725354, LOC109721675
Leads on, in another pathway, to: L-glutamine+2-oxaloglutarate+ 2 reduced ferredoxins->2 L-glutamate+2 oxidized ferredoxins; glutamate synthesis (NADH dependent) plastidic

Step 2: nitrate reductase (NADH)
Reaction: H+ + NADH + NO3- -> H2O + NAD+ + Nitrite
Takes place in: cytosol
Catalyst: Aco002647.1.path1, nitrate reductase (NADH) activity (EC 1.7.1.1)
Where:
  NO3- = nitrate

Genes (6): Aco002647.1.path1, LOC109711843, LOC109717785, LOC109721675, LOC109725354, LOC109727264

Pathway: Nitrate assimilation
Plant Reactome R-ACO-1119291; GO: nitrate assimilation (GO:0042128)

Part of: Inorganic nutrients metabolism